S-adenosyl-L-methionine biosynthesis in Candidatus Profftella armatura (Diaphorina cf. continua)

Class: Amino-acid biosynthesis. Proteins placed by automatic annotation (unreviewed entries).

Sub-pathway: S-adenosyl-L-methionine from L-methionine
Step 1 of 1: methionine adenosyltransferase (EC 2.5.1.6). Genes: metK (PADco_3550, A0A7R7AB44)
  L-methionine + ATP + H2O = S-adenosyl-L-methionine + phosphate + diphosphate [RHEA:21080]
